Pathway: Folate biosynthesis - Flavobacterium keumense
KEGG pathway fke00790
Organism: Flavobacterium keumense (Prokaryotes > Bacteria > Bacteroidota > Flavobacterium)
Projected from a reference pathway through KEGG orthologs, so not all of it need apply to this organism.
Only part of this genome's gene assignments is listed here.
Class: Metabolism > Metabolism of cofactors and vitamins

Tetrahydrofolate biosynthesis, GTP => THF (module M00126, partly present)
1. GTP => Formamidopyrimidine nucleoside triphosphate. GTP + H2O <=> Formamidopyrimidine nucleoside triphosphate (R00428, EC 3.5.4.16). Catalysed by GTP cyclohydrolase IA: folE (MG292_10505), folE (MG292_11090).
2. Formamidopyrimidine nucleoside triphosphate => 2,5-Diaminopyrimidine nucleoside triphosphate. Formamidopyrimidine nucleoside triphosphate + H2O <=> 2,5-Diaminopyrimidine nucleoside triphosphate + Formate (R05046, EC 3.5.4.16). Catalysed by GTP cyclohydrolase IA: folE.
3. 2,5-Diaminopyrimidine nucleoside triphosphate <=> 2,5-Diamino-6-(5'-triphosphoryl-3',4'-trihydroxy-2'-oxopentyl)-amino-4-oxopyrimidine (R05048, EC 3.5.4.16). Catalysed by GTP cyclohydrolase IA: folE.
4. 2,5-Diamino-6-(5'-triphosphoryl-3',4'-trihydroxy-2'-oxopentyl)-amino-4-oxopyrimidine => 7,8-Dihydroneopterin 3'-triphosphate. 7,8-Dihydroneopterin 3'-triphosphate + H2O <=> 2,5-Diamino-6-(5'-triphosphoryl-3',4'-trihydroxy-2'-oxopentyl)-amino-4-oxopyrimidine (R04639, EC 3.5.4.16). Catalysed by GTP cyclohydrolase IA: folE.
5. 7,8-Dihydroneopterin 3'-triphosphate => Dihydroneopterin phosphate. Reaction R04638.
6. Dihydroneopterin phosphate => 7,8-Dihydroneopterin. Reaction R04621.
7. 7,8-Dihydroneopterin => 6-(Hydroxymethyl)-7,8-dihydropterin. 7,8-Dihydroneopterin <=> Glycolaldehyde + 6-(Hydroxymethyl)-7,8-dihydropterin (R03504, EC 4.1.2.25). Catalysed by 7,8-dihydroneopterin aldolase/epimerase/oxygenase: folB (MG292_02915).
8. 6-(Hydroxymethyl)-7,8-dihydropterin => 6-Hydroxymethyl-7,8-dihydropterin diphosphate. Reaction R03503.
9. From the product of step 7: 6-(Hydroxymethyl)-7,8-dihydropterin => Dihydropteroate. 6-(Hydroxymethyl)-7,8-dihydropterin + 4-Aminobenzoate <=> Dihydropteroate + H2O (R03066, EC 2.5.1.15). Catalysed by dihydropteroate synthase: folP (MG292_09120).
10. From the product of step 8: 6-Hydroxymethyl-7,8-dihydropterin diphosphate => Dihydropteroate. 6-Hydroxymethyl-7,8-dihydropterin diphosphate + 4-Aminobenzoate <=> Diphosphate + Dihydropteroate (R03067, EC 2.5.1.15). Catalysed by dihydropteroate synthase: folP.
11. Dihydropteroate => Dihydrofolate. ATP + Dihydropteroate + L-Glutamate <=> ADP + Orthophosphate + Dihydrofolate (R02237, EC 6.3.2.12, 6.3.2.17). Catalysed by dihydrofolate synthase / folylpolyglutamate synthase: MG292_05220.
12. Dihydrofolate <=> Tetrahydrofolate. Tetrahydrofolate + NAD+ <=> Dihydrofolate + NADH + H+ (R00936, EC 1.5.1.3). Catalysed by dihydrofolate reductase: MG292_04780. Alternatively: Tetrahydrofolate + NADP+ <=> Dihydrofolate + NADPH + H+ (R00939, EC 1.5.1.3). Catalysed by dihydrofolate reductase: MG292_04780.

PreQ1 biosynthesis, GTP => 7-Aminomethyl-7-deazaguanine (module M00988, partly present)
1. GTP => Formamidopyrimidine nucleoside triphosphate. Reaction R00428 (folE), as in step 1 of module M00126.
2. Formamidopyrimidine nucleoside triphosphate => 2,5-Diaminopyrimidine nucleoside triphosphate. Reaction R05046 (folE), as in step 2 of module M00126.
3. 2,5-Diaminopyrimidine nucleoside triphosphate => 2,5-Diamino-6-(5'-triphosphoryl-3',4'-trihydroxy-2'-oxopentyl)-amino-4-oxopyrimidine. Reaction R05048 (folE), as in step 3 of module M00126.
4. 2,5-Diamino-6-(5'-triphosphoryl-3',4'-trihydroxy-2'-oxopentyl)-amino-4-oxopyrimidine => 7,8-Dihydroneopterin 3'-triphosphate. Reaction R04639 (folE), as in step 4 of module M00126.
5. 7,8-Dihydroneopterin 3'-triphosphate => 6-Carboxy-5,6,7,8-tetrahydropterin. 7,8-Dihydroneopterin 3'-triphosphate + H2O <=> 6-Carboxy-5,6,7,8-tetrahydropterin + Acetaldehyde + Triphosphate (R09959, EC 4.1.2.50). Catalysed by 6-pyruvoyltetrahydropterin/6-carboxytetrahydropterin synthase: MG292_02060, MG292_05800.
6. 6-Carboxy-5,6,7,8-tetrahydropterin => 7-Carboxy-7-carbaguanine. 6-Carboxy-5,6,7,8-tetrahydropterin <=> 7-Carboxy-7-carbaguanine + Ammonia (R10002, EC 4.3.99.3). Catalysed by 7-carboxy-7-deazaguanine synthase: MG292_05060.
7. 7-Carboxy-7-carbaguanine => 7-Cyano-7-carbaguanine. Reaction R09978.
8. 7-Cyano-7-carbaguanine => 7-Aminomethyl-7-carbaguanine. Reaction R07605.

Further reactions
GTP => 2,5-Diamino-6-(5-phospho-D-ribosylamino)pyrimidin-4(3H)-one. GTP + 4 H2O <=> Formate + 2,5-Diamino-6-(5-phospho-D-ribosylamino)pyrimidin-4(3H)-one + 2 Orthophosphate (R00425, EC 3.5.4.25). Catalysed by 3,4-dihydroxy 2-butanone 4-phosphate synthase / GTP cyclohydrolase II: ribB (MG292_08155).
7,8-Dihydroneopterin 3'-triphosphate => 6-Pyruvoyltetrahydropterin. 7,8-Dihydroneopterin 3'-triphosphate <=> 6-Pyruvoyltetrahydropterin + Triphosphate (R04286, EC 4.2.3.12). Catalysed by 6-pyruvoyltetrahydropterin/6-carboxytetrahydropterin synthase: MG292_02060, MG292_05800.
7,8-Dihydroneopterin => 7,8-Dihydroxanthopterin. 7,8-Dihydroneopterin + Oxygen <=> 7,8-Dihydroxanthopterin + Formate + Glycolaldehyde (R11037, EC 1.13.11.81). Catalysed by 7,8-dihydroneopterin aldolase/epimerase/oxygenase: folB.
7,8-Dihydroneopterin <=> 7,8-Dihydromonapterin (R11073, EC 5.1.99.8). Catalysed by 7,8-dihydroneopterin aldolase/epimerase/oxygenase: folB.
Dihydrofolate <=> Folate. Dihydrofolate + NAD+ <=> Folate + NADH + H+ (R02235, EC 1.5.1.3). Catalysed by dihydrofolate reductase: MG292_04780.
Folate => Tetrahydrofolate. Tetrahydrofolate + 2 NAD+ <=> Folate + 2 NADH + 2 H+ (R00937, EC 1.5.1.3). Catalysed by dihydrofolate reductase: MG292_04780.
Tetrahydrofolate <=> THF-L-glutamate. ATP + Tetrahydrofolate + L-Glutamate <=> ADP + Orthophosphate + THF-L-glutamate (R00942, EC 6.3.2.17). Catalysed by dihydrofolate synthase / folylpolyglutamate synthase: MG292_05220.
Folate => Tetrahydrofolate. Tetrahydrofolate + 2 NADP+ <=> Folate + 2 NADPH + 2 H+ (R00940, EC 1.5.1.3). Catalysed by dihydrofolate reductase: MG292_04780.
Dihydrofolate <=> Folate. Dihydrofolate + NADP+ <=> Folate + NADPH + H+ (R02236, EC 1.5.1.3). Catalysed by dihydrofolate reductase: MG292_04780.
7,8-Dihydrobiopterin => Tetrahydrobiopterin. Tetrahydrobiopterin + NADP+ <=> 7,8-Dihydrobiopterin + NADPH + H+ (R11765, EC 1.5.1.3). Catalysed by dihydrofolate reductase: MG292_04780.
Chorismate => 4-Amino-4-deoxychorismate. Chorismate + L-Glutamine <=> 4-Amino-4-deoxychorismate + L-Glutamate (R01716, EC 2.6.1.85). Catalysed by para-aminobenzoate synthetase component I: MG292_09305.
THF-polyglutamate <=> THF-polyglutamate. ATP + THF-polyglutamate(n) + L-Glutamate <=> ADP + Orthophosphate + THF-polyglutamate(n+1) (R04241, EC 6.3.2.17). Catalysed by dihydrofolate synthase / folylpolyglutamate synthase: MG292_05220.
